A KEGG organism pathway
Organism: Halomonas profundus (Prokaryotes > Bacteria > other Gammaproteobacteria > Halomonas)
Projected from a reference pathway through KEGG orthologs, so not all of it need apply to this organism.

Reaction sequence 1 (genes listed for only part of it)
(1) UDP-N-acetyl-alpha-D-glucosamine => UDP-3-O-(3-hydroxytetradecanoyl)-N-acetylglucosamine. (3R)-3-Hydroxytetradecanoyl-[acyl-carrier protein] + UDP-N-acetyl-alpha-D-glucosamine <=> Acyl-carrier protein + UDP-3-O-(3-hydroxytetradecanoyl)-N-acetylglucosamine (R04567, EC 2.3.1.129). Catalysed by UDP-N-acetylglucosamine acyltransferase: lpxA (LMS44_02435).
(2) UDP-3-O-(3-hydroxytetradecanoyl)-N-acetylglucosamine => UDP-3-O-(3-hydroxytetradecanoyl)-D-glucosamine. UDP-3-O-(3-hydroxytetradecanoyl)-N-acetylglucosamine + H2O <=> UDP-3-O-(3-hydroxytetradecanoyl)-D-glucosamine + Acetate (R04587, EC 3.5.1.108). Catalysed by UDP-3-O-[3-hydroxymyristoyl] N-acetylglucosamine deacetylase: lpxC (LMS44_08835).
(3) UDP-3-O-(3-hydroxytetradecanoyl)-D-glucosamine => UDP-2,3-bis(3-hydroxytetradecanoyl)glucosamine. UDP-3-O-(3-hydroxytetradecanoyl)-D-glucosamine + (3R)-3-Hydroxytetradecanoyl-[acyl-carrier protein] <=> UDP-2,3-bis(3-hydroxytetradecanoyl)glucosamine + Acyl-carrier protein (R04550, EC 2.3.1.191). Catalysed by UDP-3-O-[3-hydroxymyristoyl] glucosamine N-acyltransferase: lpxD (LMS44_02425).
(4) UDP-2,3-bis(3-hydroxytetradecanoyl)glucosamine => Lipid X. UDP-2,3-bis(3-hydroxytetradecanoyl)glucosamine + H2O <=> UMP + Lipid X (R04549, EC 3.6.1.54). Catalysed by UDP-2,3-diacylglucosamine hydrolase: LMS44_12045.
(5) UDP-2,3-bis(3-hydroxytetradecanoyl)glucosamine + Lipid X => Lipid A disaccharide. UDP-2,3-bis(3-hydroxytetradecanoyl)glucosamine + Lipid X <=> UDP + Lipid A disaccharide (R04606, EC 2.4.1.182). Catalysed by lipid-A-disaccharide synthase: lpxB (LMS44_02440).
(6) Lipid A disaccharide => 2,3,2'3'-Tetrakis(3-hydroxytetradecanoyl)-D-glucosaminyl-1,6-beta-D-glucosamine 1,4'-bisphosphate. ATP + Lipid A disaccharide <=> ADP + 2,3,2'3'-Tetrakis(3-hydroxytetradecanoyl)-D-glucosaminyl-1,6-beta-D-glucosamine 1,4'-bisphosphate (R04657, EC 2.7.1.130). Catalysed by tetraacyldisaccharide 4'-kinase: lpxK (LMS44_08900).
(7) 2,3,2'3'-Tetrakis(3-hydroxytetradecanoyl)-D-glucosaminyl-1,6-beta-D-glucosamine 1,4'-bisphosphate => 3-Deoxy-D-manno-octulosonyl-lipid IV(A). 2,3,2'3'-Tetrakis(3-hydroxytetradecanoyl)-D-glucosaminyl-1,6-beta-D-glucosamine 1,4'-bisphosphate + CMP-3-deoxy-D-manno-octulosonate <=> 3-Deoxy-D-manno-octulosonyl-lipid IV(A) + CMP (R04658, EC 2.4.99.12). Catalysed by 3-deoxy-D-manno-octulosonic-acid transferase: waaA (LMS44_00100).
(8) 3-Deoxy-D-manno-octulosonyl-lipid IV(A) => KDO2-lipid IVA. 3-Deoxy-D-manno-octulosonyl-lipid IV(A) + CMP-3-deoxy-D-manno-octulosonate <=> KDO2-lipid IVA + CMP (R05074, EC 2.4.99.13). Catalysed by 3-deoxy-D-manno-octulosonic-acid transferase: waaA.
(9) KDO2-lipid IVA => Lauroyl-KDO2-lipid IV(A). Dodecanoyl-[acyl-carrier protein] + KDO2-lipid IVA <=> Lauroyl-KDO2-lipid IV(A) + Acyl-carrier protein (R05146, EC 2.3.1.241). Catalysed by Kdo2-lipid IVA lauroyltransferase/acyltransferase: LMS44_06040, lpxL (LMS44_16745).
(10) Lauroyl-KDO2-lipid IV(A) => KDO2-lipid A. Reaction R05075. No gene is listed for this step.

Further reactions
  1-Dephospho-KDO2-lipid A => 1-PEtN-KDO2-lipid A. Phosphatidylethanolamine + 1-Dephospho-KDO2-lipid A <=> Diacylglycerol + 1-PEtN-KDO2-lipid A (R12202, EC 2.7.8.43). Catalysed by lipid A ethanolaminephosphotransferase: LMS44_22530.
  3-Deoxy-D-manno-octulosonyl-lipid IV(A) => 4-O-Phospho-alpha-Kdo-(2->6)-lipid IVA. 3-Deoxy-D-manno-octulosonyl-lipid IV(A) + ATP <=> 4-O-Phospho-alpha-Kdo-(2->6)-lipid IVA + ADP (R09767, EC 2.7.1.166). Catalysed by 3-deoxy-D-manno-octulosonic acid kinase: LMS44_00085.
  KDO2-lipid A => KDO2-lipid A 1-(2-aminoethyl diphosphate). Phosphatidylethanolamine + KDO2-lipid A <=> Diacylglycerol + KDO2-lipid A 1-(2-aminoethyl diphosphate) (R11555, EC 2.7.8.43). Catalysed by lipid A ethanolaminephosphotransferase: LMS44_22530.
  KDO2-lipid A 1-(2-aminoethyl diphosphate) => KDO2-lipid A 1,4'-bis(2-aminoethyl diphosphate). Phosphatidylethanolamine + KDO2-lipid A 1-(2-aminoethyl diphosphate) <=> Diacylglycerol + KDO2-lipid A 1,4'-bis(2-aminoethyl diphosphate) (R11557, EC 2.7.8.43). Catalysed by lipid A ethanolaminephosphotransferase: LMS44_22530.
  Octadecanoyl-[acyl-carrier protein] + H. pylori KDO2-lipid IVA <=> Stearoyl-KDO2-lipid IVA + Acyl-carrier protein (R12193, EC 2.3.1.-). Catalysed by Kdo2-lipid IVA lauroyltransferase/acyltransferase: LMS44_06040, lpxL.
  3-Deoxy-D-manno-octulosonyl-lipid IV(A) + CMP-3-deoxy-D-manno-octulosonate <=> Di[3-deoxy-D-manno-octulosonyl]-lipid IV(A) + CMP (R06285, EC 2.4.99.13). Catalysed by 3-deoxy-D-manno-octulosonic-acid transferase: waaA.

Other genes on the map
  waaF (LMS44_00045): lipopolysaccharide heptosyltransferase II [K02843; EC 2.4.99.24]

The pathway described above: Lipopolysaccharide biosynthesis - Halomonas profundus
KEGG pathway hpro00540
Class: Metabolism > Glycan biosynthesis and metabolism
